L-methionine biosynthesis via de novo pathway in Acinetobacter celticus

Class: Amino-acid biosynthesis. Proteins placed by automatic annotation (unreviewed entries).

Sub-pathway: L-homoserine from L-aspartate
Step 1 of 3: aspartate kinase (EC 2.7.2.4). Genes: BBP83_06615 (A0A1C3CWF7)
  L-aspartate + ATP = 4-phospho-L-aspartate + ADP [RHEA:23776]
Step 2 of 3: aspartate-semialdehyde dehydrogenase (EC 1.2.1.11). Genes: asd (BBP83_00790, A0A1C3D012)
  L-aspartate 4-semialdehyde + phosphate + NADP(+) = 4-phospho-L-aspartate + NADPH + H(+) [RHEA:24284]
Step 3 of 3: homoserine dehydrogenase (EC 1.1.1.3). Genes: BBP83_12135 (A0A1C3CTZ2)
  L-homoserine + NAD(+) = L-aspartate 4-semialdehyde + NADH + H(+) [RHEA:15757]

Sub-pathway: O-succinyl-L-homoserine from L-homoserine
Step 1 of 1: homoserine O-succinyltransferase (EC 2.3.1.46). Genes: metXS (BBP83_00550, A0A1C3D044)
  L-homoserine + succinyl-CoA = O-succinyl-L-homoserine + CoA [RHEA:22008]

Sub-pathway: L-homocysteine from O-succinyl-L-homoserine
Step 1 of 1. Genes: metZ (BBP83_05790, A0A1C3CXG1)
  O-succinyl-L-homoserine + hydrogen sulfide = L-homocysteine + succinate [RHEA:27826]

Sub-pathway: L-methionine from L-homocysteine (MetH route)
Step 1 of 1: methionine synthase (EC 2.1.1.13). Genes: BBP83_10710 (A0A1C3CUD7)
  (6S)-5-methyl-5,6,7,8-tetrahydrofolate + L-homocysteine = (6S)-5,6,7,8-tetrahydrofolate + L-methionine [RHEA:11172]
